Pathway: Purine metabolism - Bacterium AB1
KEGG pathway baab00230
Organism: Bacterium AB1 (Prokaryotes > Bacteria > unclassified Bacteria)
Projected from a reference pathway through KEGG orthologs, so not all of it need apply to this organism.
Only part of this genome's gene assignments is listed here.
Class: Metabolism > Nucleotide metabolism

Reactions:
- AMP <=> ADP. ATP + AMP <=> 2 ADP (R00127, EC 2.7.4.3). Catalysed by adenylate kinase: adk (AB837_00145).
- dAMP <=> dADP. ATP + dAMP <=> ADP + dADP (R01547, EC 2.7.4.3). Catalysed by adenylate kinase: adk.
- ADP => dADP. dADP + Thioredoxin disulfide + H2O <=> Thioredoxin + ADP (R02017, EC 1.17.4.1). Catalysed by ribonucleoside-diphosphate reductase alpha chain: nrdZ (AB837_00030); ribonucleoside-diphosphate reductase beta chain: nrdB (AB837_00031).
- GDP => dGDP. dGDP + Thioredoxin disulfide + H2O <=> GDP + Thioredoxin (R02019, EC 1.17.4.1). Catalysed by ribonucleoside-diphosphate reductase alpha chain: nrdZ; ribonucleoside-diphosphate reductase beta chain: nrdB.
